MapMan bin: DNA damage response > nucleotide excision repair (NER) > global genome nucleotide excision repair (GG-NER) > UV-damaged DNA-binding protein (UV-DDB) heterodimer > component DDB2
Species: Daucus carota
Database: MapMan bin assignment (PLAZA 5.0)
Identifier: 14.6.1.3.2
Parent bin: DNA damage response > nucleotide excision repair (NER) > global genome nucleotide excision repair (GG-NER) > UV-damaged DNA-binding protein (UV-DDB) heterodimer

Genes assigned to this bin (1):
- DCAR_007371
